MapMan bin: Multi-process regulation > TOR (Target Of Rapamycin) signalling > TORC complex
Species: Acer truncatum
Database: MapMan bin assignment (PLAZA 5.0)
Identifier: 27.10.1
Parent bin: Multi-process regulation > TOR (Target Of Rapamycin) signalling
Child terms with annotated genes: Multi-process regulation > TOR (Target Of Rapamycin) signalling > TORC complex > phosphatidylinositol kinase component TOR (2); Multi-process regulation > TOR (Target Of Rapamycin) signalling > TORC complex > regulatory component RAPTOR (1); Multi-process regulation > TOR (Target Of Rapamycin) signalling > TORC complex > regulatory component LST8 (1)

Multi-process regulation > TOR (Target Of Rapamycin) signalling > TORC complex > phosphatidylinositol kinase component TOR (2):
- Atru.chr4.155
- Atru.chr4.144

Multi-process regulation > TOR (Target Of Rapamycin) signalling > TORC complex > regulatory component RAPTOR (1):
- Atru.chr8.2364

Multi-process regulation > TOR (Target Of Rapamycin) signalling > TORC complex > regulatory component LST8 (1):
Atru.chr1.1029
